# Glycolysis / Gluconeogenesis - Pedobacter steynii
KEGG pathway psty00010
Organism: Pedobacter steynii (Prokaryotes > Bacteria > Bacteroidota > Pedobacter)
Projected from a reference pathway through KEGG orthologs, so not all of it need apply to this organism.
Class: Metabolism > Carbohydrate metabolism

## Glycolysis (Embden-Meyerhof pathway), glucose => pyruvate (module M00001, complete in this genome)
Step 1: alpha-D-Glucose => alpha-D-Glucose 6-phosphate. Polyphosphate + alpha-D-Glucose <=> Polyphosphate + alpha-D-Glucose 6-phosphate (R02189, EC 2.7.1.63). Catalysed by polyphosphate glucokinase: BFS30_00505.
Step 2: alpha-D-Glucose 6-phosphate <=> D-Fructose 6-phosphate (R13199, EC 5.3.1.9). Catalysed by glucose-6-phosphate isomerase: BFS30_11395.
Step 3: D-Fructose 6-phosphate => D-Fructose 1,6-bisphosphate. ATP + D-Fructose 6-phosphate <=> ADP + D-Fructose 1,6-bisphosphate (R00756, EC 2.7.1.11). Catalysed by 6-phosphofructokinase 1: BFS30_05115, BFS30_10290.
Step 4: D-Fructose 1,6-bisphosphate <=> Glycerone phosphate + D-Glyceraldehyde 3-phosphate (R01068, EC 4.1.2.13). Catalysed by fructose-bisphosphate aldolase, class II: BFS30_02410.
Step 5: Glycerone phosphate <=> D-Glyceraldehyde 3-phosphate. D-Glyceraldehyde 3-phosphate <=> Glycerone phosphate (R01015, EC 5.3.1.1). Catalysed by triosephosphate isomerase (TIM): BFS30_00925.
Step 6: D-Glyceraldehyde 3-phosphate <=> 3-Phospho-D-glyceroyl phosphate. D-Glyceraldehyde 3-phosphate + Orthophosphate + NAD+ <=> 3-Phospho-D-glyceroyl phosphate + NADH + H+ (R01061, EC 1.2.1.12). Catalysed by glyceraldehyde 3-phosphate dehydrogenase (phosphorylating): BFS30_16620, BFS30_09960, BFS30_10280, BFS30_23945.
Step 7: 3-Phospho-D-glyceroyl phosphate <=> 3-Phospho-D-glycerate. ATP + 3-Phospho-D-glycerate <=> ADP + 3-Phospho-D-glyceroyl phosphate (R01512, EC 2.7.2.3). Catalysed by phosphoglycerate kinase: BFS30_09970.
Step 8: 3-Phospho-D-glycerate <=> 2-Phospho-D-glycerate. 2-Phospho-D-glycerate <=> 3-Phospho-D-glycerate (R01518, EC 5.4.2.12). Catalysed by 2,3-bisphosphoglycerate-independent phosphoglycerate mutase: BFS30_04240.
Step 9: 2-Phospho-D-glycerate <=> Phosphoenolpyruvate. 2-Phospho-D-glycerate <=> Phosphoenolpyruvate + H2O (R00658, EC 4.2.1.11). Catalysed by enolase 1/2/3: BFS30_13100.
Step 10: Phosphoenolpyruvate => Pyruvate. ATP + Pyruvate <=> ADP + Phosphoenolpyruvate (R00200, EC 2.7.1.40). Catalysed by pyruvate kinase: BFS30_05855.

## Gluconeogenesis, oxaloacetate => fructose-6P (module M00003, complete in this genome)
Step 1: Oxaloacetate => Phosphoenolpyruvate. ATP + Oxaloacetate <=> ADP + Phosphoenolpyruvate + CO2 (R00341, EC 4.1.1.49). Catalysed by phosphoenolpyruvate carboxykinase (ATP): BFS30_06300.
Step 2: Phosphoenolpyruvate <=> 2-Phospho-D-glycerate. Reaction R00658 (BFS30_13100), as in step 9 of module M00001.
Step 3: 2-Phospho-D-glycerate <=> 3-Phospho-D-glycerate. Reaction R01518 (BFS30_04240), as in step 8 of module M00001.
Step 4: 3-Phospho-D-glycerate <=> 3-Phospho-D-glyceroyl phosphate. Reaction R01512 (BFS30_09970), as in step 7 of module M00001.
Step 5: 3-Phospho-D-glyceroyl phosphate <=> D-Glyceraldehyde 3-phosphate. Reaction R01061 (BFS30_16620, BFS30_09960, BFS30_10280, BFS30_23945), as in step 6 of module M00001.
Step 6: D-Glyceraldehyde 3-phosphate <=> Glycerone phosphate. Reaction R01015 (BFS30_00925), as in step 5 of module M00001.
Step 7: Glycerone phosphate + D-Glyceraldehyde 3-phosphate <=> D-Fructose 1,6-bisphosphate. Reaction R01068 (BFS30_02410), as in step 4 of module M00001.
Step 8: D-Fructose 1,6-bisphosphate => D-Fructose 6-phosphate. D-Fructose 1,6-bisphosphate + H2O <=> D-Fructose 6-phosphate + Orthophosphate (R00762, EC 3.1.3.11). Catalysed by fructose-1,6-bisphosphatase I: BFS30_16725.

## Pyruvate oxidation, pyruvate => acetyl-CoA (module M00307, complete in this genome)
Step 1: Pyruvate + Thiamin diphosphate => 2-(alpha-Hydroxyethyl)thiamine diphosphate. Pyruvate + Thiamin diphosphate <=> 2-(alpha-Hydroxyethyl)thiamine diphosphate + CO2 (R00014, EC 1.2.4.1). Catalysed by pyruvate dehydrogenase E1 component subunit alpha: BFS30_10790; pyruvate dehydrogenase E1 component subunit beta: BFS30_05925.
Step 2: 2-(alpha-Hydroxyethyl)thiamine diphosphate + Enzyme N6-(lipoyl)lysine <=> [Dihydrolipoyllysine-residue acetyltransferase] S-acetyldihydrolipoyllysine + Thiamin diphosphate (R03270, EC 1.2.4.1). Catalysed by pyruvate dehydrogenase E1 component subunit alpha: BFS30_10790; pyruvate dehydrogenase E1 component subunit beta: BFS30_05925.
Step 3: [Dihydrolipoyllysine-residue acetyltransferase] S-acetyldihydrolipoyllysine <=> Acetyl-CoA + Enzyme N6-(dihydrolipoyl)lysine. Acetyl-CoA + Enzyme N6-(dihydrolipoyl)lysine <=> CoA + [Dihydrolipoyllysine-residue acetyltransferase] S-acetyldihydrolipoyllysine (R02569, EC 2.3.1.12). Catalysed by pyruvate dehydrogenase E2 component (dihydrolipoyllysine-residue acetyltransferase): BFS30_10795.
Alternative to steps 1-3: Pyruvate => Acetyl-CoA. Pyruvate + CoA + NAD+ <=> Acetyl-CoA + CO2 + NADH + H+ (R00209, EC 1.2.1.104). Catalysed by pyruvate dehydrogenase E1 component subunit alpha: BFS30_10790; pyruvate dehydrogenase E1 component subunit beta: BFS30_05925; dihydrolipoyl dehydrogenase: BFS30_16640, BFS30_07640; pyruvate dehydrogenase E2 component (dihydrolipoyllysine-residue acetyltransferase): BFS30_10795.
Step 4: Enzyme N6-(dihydrolipoyl)lysine <=> Enzyme N6-(lipoyl)lysine. Enzyme N6-(dihydrolipoyl)lysine + NAD+ <=> Enzyme N6-(lipoyl)lysine + NADH + H+ (R07618, EC 1.8.1.4). Catalysed by dihydrolipoyl dehydrogenase: BFS30_16640, BFS30_07640.

## Further reactions
alpha-D-Glucose <=> beta-D-Glucose (R01602, EC 5.1.3.3). Catalysed by aldose 1-epimerase: BFS30_03710, BFS30_21010, BFS30_23850.
beta-D-Glucose => beta-D-Glucose 6-phosphate. Polyphosphate + beta-D-Glucose <=> Polyphosphate + beta-D-Glucose 6-phosphate (R02187, EC 2.7.1.63). Catalysed by polyphosphate glucokinase: BFS30_00505.
alpha-D-Glucose 6-phosphate <=> beta-D-Glucose 6-phosphate (R02739, EC 5.3.1.9). Catalysed by glucose-6-phosphate isomerase: BFS30_11395.
alpha-D-Glucose 6-phosphate <=> beta-D-Fructose 6-phosphate (R02740, EC 5.3.1.9). Catalysed by glucose-6-phosphate isomerase: BFS30_11395.
D-Glyceraldehyde 3-phosphate => 3-Phospho-D-glycerate. D-Glyceraldehyde 3-phosphate + NADP+ + H2O <=> 3-Phospho-D-glycerate + NADPH + H+ (R01058, EC 1.2.1.9). Catalysed by glyceraldehyde-3-phosphate dehydrogenase (NADP+): BFS30_22905.
Acetate => Acetyl-CoA. ATP + Acetate + CoA <=> AMP + Diphosphate + Acetyl-CoA (R00235, EC 6.2.1.1). Catalysed by acetyl-CoA synthetase: BFS30_08655.
Acetaldehyde <=> Acetate. Acetaldehyde + NAD+ + H2O <=> Acetate + NADH + H+ (R00710, EC 1.2.1.3). Catalysed by aldehyde dehydrogenase (NAD+): BFS30_05410.
Ethanol <=> Acetaldehyde. Ethanol + NADP+ <=> Acetaldehyde + NADPH + H+ (R00746, EC 1.1.1.2). Catalysed by alcohol dehydrogenase (NADP+): BFS30_22220.
Ethanol <=> Acetaldehyde. Ethanol + NAD+ <=> Acetaldehyde + NADH + H+ (R00754, EC 1.1.1.1). Catalysed by S-(hydroxymethyl)glutathione dehydrogenase / alcohol dehydrogenase: BFS30_22320.
D-Glucose 1-phosphate => alpha-D-Glucose. D-Glucose 1-phosphate + H2O <=> alpha-D-Glucose + Orthophosphate (R00947, EC 3.1.3.10). Catalysed by glucose-1-phosphatase: BFS30_01630.
D-Glucose 1-phosphate <=> alpha-D-Glucose 6-phosphate (R00959, EC 5.4.2.2). Catalysed by phosphoglucomutase: BFS30_20325.

## Modules complete in this genome
Glycolysis, core module involving three-carbon compounds (M00002)
Gluconeogenesis, oxaloacetate => fructose-6P (M00003)
Glycolysis (Embden-Meyerhof pathway), glucose => pyruvate (M00001)
Pyruvate oxidation, pyruvate => acetyl-CoA (M00307)
